1777.3 (emmamglass/ProbioticsAndWomensHealth): Fatty acid biosynthesis
Organism: Mycobacterium gastri
43 reactions and 88 genes.
The model file names no subsystems; reactions are grouped by the subsystem or pathway that their identifiers have in BiGG, VMH, KEGG or MetaCyc, so a group may be only a fragment of its pathway.
Identifiers like mkn:MKAN_13735 are KEGG genes, often of other species, which seem to stand in for this genome's matching genes.

- Palmitate + ATP + CoA => PPi + AMP + H+ + Palmitoyl-CoA in the cytosol. Acyl-Coenzyme A Ligase (EC 6.2.1.3), encoded by mkn:MKAN_13735 or mkn:MKAN_27700 or aoi:AORI_6599 or amd:AMED_7197 or anx:ACH33_13190 or mkn:MKAN_16565 or mpa:MAP_3601 or pus:CKA81_12605 or sro:Sros_1465 or mkn:MKAN_03680 or mkn:MKAN_02830 or atm:ANT_28660 or dor:Desor_2963 or mfj:MFLOJ_21400 or bli:BL01325 or asoc:CB4_02826 or pdr:H681_12310 or pchi:PC41400_07750 or cai:Caci_4379 or mkn:MKAN_29070 or nno:NONO_c38320 or mkn:MKAN_25855 or mkn:MKAN_10320 or pset:THL1_3625 or salf:SMD44_04790 or mmi:MMAR_1948 or mnv:MNVI_19610 or fre:Franean1_2941 or mva:Mvan_0943 or svt:SVTN_28845 or halm:FCF25_08255 or mkn:MKAN_21580.
- R-3-hydroxypalmitoyl-acyl-carrierprotein- + NADP + 2 H+ <=> 3-oxohexadecanoyl-acp + NADPH in the cytosol. (3R)-3-Hydroxypalmitoyl-[acyl-carrier-protein]:NADP+ oxidoreductase (EC 1.1.1.100, 2.3.1.85, 2.3.1.86), encoded by dwd:DSCW_59070 or svc:STVA_26860 or dwd:DSCW_59060 or mlv:CVS47_02463 or sus:Acid_2442 or asd:AS9A_3620 or sro:Sros_4155 or sma:SAVERM_7259 or amd:AMED_4941 or bacq:DOE78_06145 or blas:BSY18_298 or mkn:MKAN_22635 or cthm:CFE_0983 or mrd:Mrad2831_1897 or mmi:MMAR_1568 or mmi:MMAR_4927 or mkn:MKAN_06120 or aba:Acid345_0265 or mkn:MKAN_10090 or ndk:I601_3219 or hyb:Q5W_19790 or mkn:MKAN_16780 or sacg:FDZ84_06455 or rer:RER_51740 or rhod:AOT96_05900 or spkc:KC8_00860 or mno:Mnod_3437 or mkn:MKAN_15770 or mkn:MKAN_12030 or mul:MUL_4361 or mcht:MCHIJ_02250 or mkn:MKAN_05770 or pko:PKOR_18575.
- Myristoyl-ACP + Malonyl-acyl-carrierprotein- <=> CO2 + 3-oxohexadecanoyl-acp + ACP in the cytosol. 3-oxoacyl-[acyl-carrier-protein] synthase (EC 2.3.1.179, 2.3.1.180, 2.3.1.41), encoded by asd:AS9A_3620 or src:M271_46370 or salu:DC74_5495 or src:M271_04700 or src:M271_39565 or naz:Aazo_3915 or mtj:J112_20430 or mkn:MKAN_05770 or msm:MSMEG_1204.
- Malonyl-CoA + ACP + H+ <=> Malonyl-acyl-carrierprotein- + CoA in the cytosol. FabD (EC 2.3.1.39, 2.3.1.85, 2.3.1.86), encoded by nno:NONO_c04040 or mkn:MKAN_19430 or asd:AS9A_3620 or mkn:MKAN_03335 or mkn:MKAN_05770.
- Acetyl-ACP + Malonyl-acyl-carrierprotein- <=> CO2 + Acetoacetyl-ACP + ACP in the cytosol. Acetoacetyl-[Acyl-Carrier Protein] Synthase (EC 2.3.1.179, 2.3.1.180, 2.3.1.41), encoded by asd:AS9A_3620 or src:M271_46370 or salu:DC74_5495 or src:M271_04700 or src:M271_39565 or naz:Aazo_3915 or mtj:J112_20430 or mkn:MKAN_05770 or msm:MSMEG_1204.
- (R)-3-Hydroxybutanoyl-[acyl-carrier protein] + NADP <=> Acetoacetyl-ACP + NADPH in the cytosol. (3R)-3-Hydroxybutanoyl-[acyl-carrier protein]:NADP+ oxidoreductase (EC 1.1.1.100, 2.3.1.85, 2.3.1.86), encoded by dwd:DSCW_59070 or svc:STVA_26860 or dwd:DSCW_59060 or mlv:CVS47_02463 or sus:Acid_2442 or asd:AS9A_3620 or sro:Sros_4155 or sma:SAVERM_7259 or amd:AMED_4941 or bacq:DOE78_06145 or blas:BSY18_298 or mkn:MKAN_22635 or cthm:CFE_0983 or mrd:Mrad2831_1897 or mmi:MMAR_1568 or mmi:MMAR_4927 or mkn:MKAN_06120 or aba:Acid345_0265 or mkn:MKAN_10090 or ndk:I601_3219 or hyb:Q5W_19790 or mkn:MKAN_16780 or sacg:FDZ84_06455 or rer:RER_51740 or rhod:AOT96_05900 or spkc:KC8_00860 or mno:Mnod_3437 or mkn:MKAN_15770 or mkn:MKAN_12030 or mul:MUL_4361 or mcht:MCHIJ_02250 or mkn:MKAN_05770 or pko:PKOR_18575.
- Octanoyl-ACP + H2O <=> octanoate + H+ + ACP in the cytosol. Fatty-Acyl-Acp Hydrolase (N-C8:0) (EC 3.1.2.-, 3.1.2.14), encoded by xau:Xaut_1005 or awa:AA650_17175 or taz:TREAZ_2032 or cpas:Clopa_4832.
- Decanoyl-ACP + H2O <=> Decanoate + H+ + ACP in the cytosol. Fatty-Acyl-Acp Hydrolase (N-C10:0) (EC 3.1.2.-, 3.1.2.14), encoded by xau:Xaut_1005 or awa:AA650_17175 or taz:TREAZ_2032 or cpas:Clopa_4832.
- Dodecanoyl-ACP + H2O <=> ddca + H+ + ACP in the cytosol. 3.1.2.21-RXN (EC 3.1.2.14), encoded by xau:Xaut_1005 or awa:AA650_17175 or taz:TREAZ_2032 or cpas:Clopa_4832.
- hexadecanoyl-acp + H+ + Malonyl-acyl-carrierprotein- <=> 3-Oxostearoyl-[acp] + CO2 + ACP in the cytosol. 3-Oxoacyl-[Acyl-Carrier-Protein] Synthase Homolog (EC 2.3.1.-, 2.3.1.179, 2.3.1.41), encoded by asd:AS9A_3620 or src:M271_46370 or salu:DC74_5495 or src:M271_04700 or src:M271_39565 or naz:Aazo_3915 or mtj:J112_20430 or mkn:MKAN_05770 or msm:MSMEG_1204.
- Dodecanoyl-ACP + Malonyl-acyl-carrierprotein- <=> CO2 + 3-oxotetradecanoyl-acp + ACP in the cytosol. Beta-Ketoacyl-Acp Synthetase (EC 2.3.1.179, 2.3.1.180, 2.3.1.41), encoded by asd:AS9A_3620 or src:M271_46370 or salu:DC74_5495 or src:M271_04700 or src:M271_39565 or naz:Aazo_3915 or mtj:J112_20430 or mkn:MKAN_05770 or msm:MSMEG_1204.
- HMA + NADP <=> 3-oxotetradecanoyl-acp + NADPH in the cytosol. 3-Oxo-Meristoyl-[Acyl-Carrier Protein] Reductase (EC 1.1.1.100, 2.3.1.85, 2.3.1.86), encoded by dwd:DSCW_59070 or svc:STVA_26860 or dwd:DSCW_59060 or mlv:CVS47_02463 or sus:Acid_2442 or asd:AS9A_3620 or sro:Sros_4155 or sma:SAVERM_7259 or amd:AMED_4941 or bacq:DOE78_06145 or blas:BSY18_298 or mkn:MKAN_22635 or cthm:CFE_0983 or mrd:Mrad2831_1897 or mmi:MMAR_1568 or mmi:MMAR_4927 or mkn:MKAN_06120 or aba:Acid345_0265 or mkn:MKAN_10090 or ndk:I601_3219 or hyb:Q5W_19790 or mkn:MKAN_16780 or sacg:FDZ84_06455 or rer:RER_51740 or rhod:AOT96_05900 or spkc:KC8_00860 or mno:Mnod_3437 or mkn:MKAN_15770 or mkn:MKAN_12030 or mul:MUL_4361 or mcht:MCHIJ_02250 or mkn:MKAN_05770 or pko:PKOR_18575.
- Decanoyl-ACP + Malonyl-acyl-carrierprotein- <=> CO2 + 3-oxododecanoyl-acp + ACP in the cytosol. 3-oxo-dodecanoyl-[acyl-carrier protein] synthase (EC 2.3.1.179, 2.3.1.180, 2.3.1.41), encoded by asd:AS9A_3620 or src:M271_46370 or salu:DC74_5495 or src:M271_04700 or src:M271_39565 or naz:Aazo_3915 or mtj:J112_20430 or mkn:MKAN_05770 or msm:MSMEG_1204.
- D-3-Hydroxydodecanoyl-[acp] + NADP <=> 3-oxododecanoyl-acp + NADPH in the cytosol. 3-Oxo-Dodecanoyl-[Acyl-Carrier Protein] Reductase (EC 1.1.1.100, 2.3.1.85, 2.3.1.86), encoded by dwd:DSCW_59070 or svc:STVA_26860 or dwd:DSCW_59060 or mlv:CVS47_02463 or sus:Acid_2442 or asd:AS9A_3620 or sro:Sros_4155 or sma:SAVERM_7259 or amd:AMED_4941 or bacq:DOE78_06145 or blas:BSY18_298 or mkn:MKAN_22635 or cthm:CFE_0983 or mrd:Mrad2831_1897 or mmi:MMAR_1568 or mmi:MMAR_4927 or mkn:MKAN_06120 or aba:Acid345_0265 or mkn:MKAN_10090 or ndk:I601_3219 or hyb:Q5W_19790 or mkn:MKAN_16780 or sacg:FDZ84_06455 or rer:RER_51740 or rhod:AOT96_05900 or spkc:KC8_00860 or mno:Mnod_3437 or mkn:MKAN_15770 or mkn:MKAN_12030 or mul:MUL_4361 or mcht:MCHIJ_02250 or mkn:MKAN_05770 or pko:PKOR_18575.
- Octanoyl-ACP + Malonyl-acyl-carrierprotein- <=> CO2 + 3-oxodecanoyl-acp + ACP in the cytosol. 3-oxo-decanoyl-[acyl-carrier protein] synthase (EC 2.3.1.179, 2.3.1.180, 2.3.1.41), encoded by asd:AS9A_3620 or src:M271_46370 or salu:DC74_5495 or src:M271_04700 or src:M271_39565 or naz:Aazo_3915 or mtj:J112_20430 or mkn:MKAN_05770 or msm:MSMEG_1204.
- (R)-3-Hydroxydecanoyl-[acyl-carrier protein] + NADP <=> 3-oxodecanoyl-acp + NADPH + H+ in the cytosol. (3R)-3-Hydroxydecanoyl-[acyl-carrier-protein]:NADP+ oxidoreductase (EC 1.1.1.100, 2.3.1.85, 2.3.1.86), encoded by dwd:DSCW_59070 or svc:STVA_26860 or dwd:DSCW_59060 or mlv:CVS47_02463 or sus:Acid_2442 or asd:AS9A_3620 or sro:Sros_4155 or sma:SAVERM_7259 or amd:AMED_4941 or bacq:DOE78_06145 or blas:BSY18_298 or mkn:MKAN_22635 or cthm:CFE_0983 or mrd:Mrad2831_1897 or mmi:MMAR_1568 or mmi:MMAR_4927 or mkn:MKAN_06120 or aba:Acid345_0265 or mkn:MKAN_10090 or ndk:I601_3219 or hyb:Q5W_19790 or mkn:MKAN_16780 or sacg:FDZ84_06455 or rer:RER_51740 or rhod:AOT96_05900 or spkc:KC8_00860 or mno:Mnod_3437 or mkn:MKAN_15770 or mkn:MKAN_12030 or mul:MUL_4361 or mcht:MCHIJ_02250 or mkn:MKAN_05770 or pko:PKOR_18575.
- Acetyl-CoA + ACP <=> CoA + Acetyl-ACP in the cytosol. 3-oxoacyl-[acyl-carrier-protein] synthase III, beta-ketoacyl-ACP synthase III / 3-ketoacyl-acyl carrier protein synthase III (KAS III) (EC 2.3.1.179, 2.3.1.180, 2.3.1.38), encoded by asd:AS9A_3620 or mkn:MKAN_05770.
- Butyryl-ACP + Malonyl-acyl-carrierprotein- <=> CO2 + 3-Oxohexanoyl-[acp] + ACP in the cytosol. 3-oxo-hexanoyl-[acyl-carrier protein] synthase (EC 2.3.1.179, 2.3.1.180, 2.3.1.41), encoded by asd:AS9A_3620 or src:M271_46370 or salu:DC74_5495 or src:M271_04700 or src:M271_39565 or naz:Aazo_3915 or mtj:J112_20430 or mkn:MKAN_05770 or msm:MSMEG_1204.
- D-3-Hydroxyhexanoyl-[acp] + NADP <=> 3-Oxohexanoyl-[acp] + NADPH in the cytosol. 3-Hydroxyhexanoyl-[Acyl-Carrier Protein] Reductase (EC 1.1.1.100, 2.3.1.85, 2.3.1.86), encoded by dwd:DSCW_59070 or svc:STVA_26860 or dwd:DSCW_59060 or mlv:CVS47_02463 or sus:Acid_2442 or asd:AS9A_3620 or sro:Sros_4155 or sma:SAVERM_7259 or amd:AMED_4941 or bacq:DOE78_06145 or blas:BSY18_298 or mkn:MKAN_22635 or cthm:CFE_0983 or mrd:Mrad2831_1897 or mmi:MMAR_1568 or mmi:MMAR_4927 or mkn:MKAN_06120 or aba:Acid345_0265 or mkn:MKAN_10090 or ndk:I601_3219 or hyb:Q5W_19790 or mkn:MKAN_16780 or sacg:FDZ84_06455 or rer:RER_51740 or rhod:AOT96_05900 or spkc:KC8_00860 or mno:Mnod_3437 or mkn:MKAN_15770 or mkn:MKAN_12030 or mul:MUL_4361 or mcht:MCHIJ_02250 or mkn:MKAN_05770 or pko:PKOR_18575.
- H+ + Hexanoyl-ACP + Malonyl-acyl-carrierprotein- <=> CO2 + 3-oxooctanoyl-acp + ACP in the cytosol. 3-oxo-octanoyl-[acyl-carrier protein] synthase (EC 2.3.1.179, 2.3.1.180, 2.3.1.41), encoded by asd:AS9A_3620 or src:M271_46370 or salu:DC74_5495 or src:M271_04700 or src:M271_39565 or naz:Aazo_3915 or mtj:J112_20430 or mkn:MKAN_05770 or msm:MSMEG_1204.
- (R)-3-Hydroxyoctanoyl-[acyl-carrier protein] + NADP <=> 3-oxooctanoyl-acp + NADPH + H+ in the cytosol. (3R)-3-Hydroxyoctanoyl-[acyl-carrier-protein]:NADP+ oxidoreductase (EC 1.1.1.100, 2.3.1.85, 2.3.1.86), encoded by dwd:DSCW_59070 or svc:STVA_26860 or dwd:DSCW_59060 or mlv:CVS47_02463 or sus:Acid_2442 or asd:AS9A_3620 or sro:Sros_4155 or sma:SAVERM_7259 or amd:AMED_4941 or bacq:DOE78_06145 or blas:BSY18_298 or mkn:MKAN_22635 or cthm:CFE_0983 or mrd:Mrad2831_1897 or mmi:MMAR_1568 or mmi:MMAR_4927 or mkn:MKAN_06120 or aba:Acid345_0265 or mkn:MKAN_10090 or ndk:I601_3219 or hyb:Q5W_19790 or mkn:MKAN_16780 or sacg:FDZ84_06455 or rer:RER_51740 or rhod:AOT96_05900 or spkc:KC8_00860 or mno:Mnod_3437 or mkn:MKAN_15770 or mkn:MKAN_12030 or mul:MUL_4361 or mcht:MCHIJ_02250 or mkn:MKAN_05770 or pko:PKOR_18575.
- ATP + Acetyl-CoA + H2CO3 => ADP + Phosphate + H+ + Malonyl-CoA in the cytosol. ACCOACr (EC 6.4.1.2), encoded by noz:DMB37_38030 or esj:SJ05684_b54500 or mkn:MKAN_05620 or mkn:MKAN_21020 or mkn:MKAN_03355 or mtv:RVBD_3221c or dku:Desku_1654 or rbm:TEF_07015.
- (R)-3-Hydroxyoctanoyl-[acyl-carrier protein] <=> (2E)-Octenoyl-[acp] + H2O in the cytosol. Fatty-Acid Synthase (EC 2.3.1.85, 2.3.1.86, 4.2.1.58), encoded by asd:AS9A_3620 or mkn:MKAN_05770.
- NAD + Octanoyl-ACP <=> NADH + H+ + (2E)-Octenoyl-[acp] in the cytosol. Trans Oct-2-Enoyl-[Acp] Reductase (EC 1.3.1.9, 2.3.1.86), encoded by asd:AS9A_3620 or ami:Amir_4851 or mkn:MKAN_05770.
- NADPH + H+ + (2E)-Octenoyl-[acp] <=> NADP + Octanoyl-ACP in the cytosol. Enoyl-[Acyl-Carrier-Protein] Reductase (Nadph) (N-C8:0) (EC 1.3.1.10, 1.3.1.39, 2.3.1.85), encoded by ami:Amir_4851.
- HMA <=> (2E)-Tetradecenoyl-[acp] + H2O in the cytosol. Fatty-Acid Synthase (EC 2.3.1.85, 2.3.1.86, 4.2.1.59), encoded by asd:AS9A_3620 or mkn:MKAN_05770.
- NAD + Myristoyl-ACP <=> NADH + 2 H+ + (2E)-Tetradecenoyl-[acp] in the cytosol. C-acyltransferase(decarboxylating, oxoacyl- and enoyl-reducing) (EC 1.3.1.9, 2.3.1.86), encoded by asd:AS9A_3620 or ami:Amir_4851 or mkn:MKAN_05770.
- NADP + Myristoyl-ACP <=> NADPH + 2 H+ + (2E)-Tetradecenoyl-[acp] in the cytosol. C-acyltransferase(decarboxylating, oxoacyl- and enoyl-reducing and (EC 1.3.1.10, 2.3.1.85), encoded by ami:Amir_4851.
- D-3-Hydroxyhexanoyl-[acp] <=> H2O + (2E)-Hexenoyl-[acp] in the cytosol. Fatty-Acid Synthase (EC 2.3.1.85, 2.3.1.86, 4.2.1.58), encoded by asd:AS9A_3620 or mkn:MKAN_05770.
- Hexanoyl-ACP + NAD <=> (2E)-Hexenoyl-[acp] + NADH + H+ in the cytosol. Trans Hex-2-Enoyl-[Acp]-Reductase (EC 1.3.1.9, 2.3.1.86), encoded by asd:AS9A_3620 or ami:Amir_4851 or mkn:MKAN_05770.
- NADPH + H+ + (2E)-Hexenoyl-[acp] <=> NADP + Hexanoyl-ACP in the cytosol. Enoyl-[Acyl-Carrier-Protein] Reductase (Nadph) (N-C6:0) (EC 1.3.1.10, 1.3.1.39, 2.3.1.85), encoded by ami:Amir_4851.
- 2 H+ + R-3-hydroxypalmitoyl-acyl-carrierprotein- <=> H2O + (2E)-Hexadecenoyl-[acp] in the cytosol. Fatty-Acid Synthase (EC 2.3.1.85, 2.3.1.86, 4.2.1.61), encoded by asd:AS9A_3620 or mkn:MKAN_05770.
- NAD + hexadecanoyl-acp <=> (2E)-Hexadecenoyl-[acp] + NADH + H+ in the cytosol. 2enoyl-acp reductase (c16:0) (EC 1.3.1.9, 2.3.1.86), encoded by asd:AS9A_3620 or ami:Amir_4851 or mkn:MKAN_05770.
- NADPH + H+ + (2E)-Hexadecenoyl-[acp] <=> NADP + hexadecanoyl-acp in the cytosol. Hexadecanoyl-[Acyl-Carrier Protein:Malonyl-Coa (EC 1.3.1.10, 2.3.1.85), encoded by ami:Amir_4851.
- (R)-3-Hydroxydecanoyl-[acyl-carrier protein] <=> H2O + H+ + (2E)-Decenoyl-[acp] in the cytosol. Fatty-Acid Synthase (EC 2.3.1.85, 2.3.1.86, 4.2.1.58), encoded by asd:AS9A_3620 or mkn:MKAN_05770.
- NAD + Decanoyl-ACP <=> (2E)-Decenoyl-[acp] + NADH + 2 H+ in the cytosol. 2enoyl-acp reductase (c10:0) (EC 1.3.1.9, 2.3.1.86), encoded by asd:AS9A_3620 or ami:Amir_4851 or mkn:MKAN_05770.
- NADPH + 2 H+ + (2E)-Decenoyl-[acp] <=> NADP + Decanoyl-ACP in the cytosol. Enoyl-[Acyl-Carrier-Protein] Reductase (Nadph) (N-C10:0) (EC 1.3.1.10, 2.3.1.85), encoded by ami:Amir_4851.
- (R)-3-Hydroxybutanoyl-[acyl-carrier protein] <=> H2O + But-2-enoyl-[acyl-carrier protein] in the cytosol. Crotonoyl-[Acyl-Carrier-Protein] Hydratase (EC 4.2.1.58), encoded by asd:AS9A_3620 or mkn:MKAN_05770.
- Butyryl-ACP + NAD <=> But-2-enoyl-[acyl-carrier protein] + NADH + 2 H+ in the cytosol. 2enoyl-acp reductase (c4:0) (EC 1.3.1.9, 2.3.1.86), encoded by asd:AS9A_3620 or ami:Amir_4851 or mkn:MKAN_05770.
- NADPH + 2 H+ + But-2-enoyl-[acyl-carrier protein] <=> NADP + Butyryl-ACP in the cytosol. Enoyl-[Acyl-Carrier-Protein] Reductase (Nadph) (N-C4:0) (EC 1.3.1.10), encoded by ami:Amir_4851.
- D-3-Hydroxydodecanoyl-[acp] <=> H2O + (2E)-Dodecenoyl-[acp] in the cytosol. Fatty-Acid Synthase (EC 2.3.1.85, 2.3.1.86, 4.2.1.58), encoded by asd:AS9A_3620 or mkn:MKAN_05770.
- NAD + Dodecanoyl-ACP <=> (2E)-Dodecenoyl-[acp] + NADH + 2 H+ in the cytosol. Trans Dodec-2-Enoyl-[Acp] Reductase (EC 1.3.1.9, 2.3.1.86), encoded by asd:AS9A_3620 or ami:Amir_4851 or mkn:MKAN_05770.
- NADPH + 2 H+ + (2E)-Dodecenoyl-[acp] <=> NADP + Dodecanoyl-ACP in the cytosol. Enoyl-[Acyl-Carrier-Protein] Reductase (Nadph) (N-C12:0) (EC 1.3.1.10, 1.3.1.39, 2.3.1.85), encoded by ami:Amir_4851.

Genes: nno:NONO_c04040, mkn:MKAN_19430, asd:AS9A_3620, mkn:MKAN_03335, mkn:MKAN_05770, mkn:MKAN_13735, mkn:MKAN_27700, aoi:AORI_6599, amd:AMED_7197, anx:ACH33_13190, mkn:MKAN_16565, mpa:MAP_3601, pus:CKA81_12605, sro:Sros_1465, mkn:MKAN_03680, mkn:MKAN_02830, atm:ANT_28660, dor:Desor_2963, mfj:MFLOJ_21400, bli:BL01325, asoc:CB4_02826, pdr:H681_12310, pchi:PC41400_07750, cai:Caci_4379, mkn:MKAN_29070, nno:NONO_c38320, mkn:MKAN_25855, mkn:MKAN_10320, pset:THL1_3625, salf:SMD44_04790, mmi:MMAR_1948, mnv:MNVI_19610, fre:Franean1_2941, mva:Mvan_0943, svt:SVTN_28845, halm:FCF25_08255, mkn:MKAN_21580, xau:Xaut_1005, awa:AA650_17175, taz:TREAZ_2032, cpas:Clopa_4832, dwd:DSCW_59070, svc:STVA_26860, dwd:DSCW_59060, mlv:CVS47_02463, sus:Acid_2442, sro:Sros_4155, sma:SAVERM_7259, amd:AMED_4941, bacq:DOE78_06145, blas:BSY18_298, mkn:MKAN_22635, cthm:CFE_0983, mrd:Mrad2831_1897, mmi:MMAR_1568, mmi:MMAR_4927, mkn:MKAN_06120, aba:Acid345_0265, mkn:MKAN_10090, ndk:I601_3219, hyb:Q5W_19790, mkn:MKAN_16780, sacg:FDZ84_06455, rer:RER_51740, rhod:AOT96_05900, spkc:KC8_00860, mno:Mnod_3437, mkn:MKAN_15770, mkn:MKAN_12030, mul:MUL_4361, mcht:MCHIJ_02250, pko:PKOR_18575, noz:DMB37_38030, esj:SJ05684_b54500, mkn:MKAN_05620, mkn:MKAN_21020, mkn:MKAN_03355, mtv:RVBD_3221c, dku:Desku_1654, rbm:TEF_07015, src:M271_46370, salu:DC74_5495, src:M271_04700, src:M271_39565, naz:Aazo_3915, mtj:J112_20430, msm:MSMEG_1204, ami:Amir_4851